# Chloroalkane and chloroalkene degradation - Sulfurisphaera ohwakuensis
KEGG pathway soh00625
Organism: Sulfurisphaera ohwakuensis (Prokaryotes > Archaea > Thermoproteota > Sulfurisphaera)
Genes are placed on KEGG's reference pathway by orthology. The organism may not use every step.
Class: Metabolism > Xenobiotics biodegradation and metabolism

Reactions
- trans-3-Chloro-2-propene-1-ol => trans-3-Chloroallyl aldehyde. trans-3-Chloro-2-propene-1-ol + NAD+ <=> trans-3-Chloroallyl aldehyde + NADH + H+ (R05233, EC 1.1.1.1). Catalysed by alcohol dehydrogenase, propanol-preferring: D1869_14695.
- cis-3-Chloro-2-propene-1-ol => cis-3-Chloroallyl aldehyde. cis-3-Chloro-2-propene-1-ol + NAD+ <=> cis-3-Chloroallyl aldehyde + NADH + H+ (R05234, EC 1.1.1.1). Catalysed by alcohol dehydrogenase, propanol-preferring: D1869_14695.
